Pathway: Tyrosine metabolism - Methanosalsum zhilinae
KEGG pathway mzh00350
Organism: Methanosalsum zhilinae (Prokaryotes > Archaea > Methanobacteriota > Methanosalsum)
Derived from the reference map by orthology, which does not show that the pathway is active here.
Class: Metabolism > Amino acid metabolism

[Reactions]
L-Tyrosine <=> 3-(4-Hydroxyphenyl)pyruvate. L-Tyrosine + 2-Oxoglutarate <=> 3-(4-Hydroxyphenyl)pyruvate + L-Glutamate (R00734, EC 2.6.1.1, 2.6.1.9). Catalysed by aspartate aminotransferase: Mzhil_0890, Mzhil_1919; histidinol-phosphate aminotransferase: Mzhil_1686.
L-Tyrosine => Tyramine. L-Tyrosine <=> Tyramine + CO2 (R00736, EC 4.1.1.25). Catalysed by tyrosine decarboxylase / aspartate 1-decarboxylase: Mzhil_2025.
Succinate semialdehyde => Succinate. Succinate semialdehyde + NAD+ + H2O <=> Succinate + NADH + H+ (R00713, EC 1.2.1.16). Catalysed by succinate-semialdehyde dehydrogenase / glutarate-semialdehyde dehydrogenase: Mzhil_1056, Mzhil_1980.
Succinate semialdehyde => Succinate. Succinate semialdehyde + NADP+ + H2O <=> Succinate + NADPH + H+ (R00714, EC 1.2.1.16, 1.2.1.79). Catalysed by succinate-semialdehyde dehydrogenase / glutarate-semialdehyde dehydrogenase: Mzhil_1056, Mzhil_1980.
